Organism: Setaria italica
Source: SetariaCyc table of 20230103 (computationally predicted pathway/genome database)

Reactions in order:
1. nicotinamide + H2O => ammonium + nicotinate (EC 3.5.1.19)
   enzyme: nicotinamidase, encoded by Seita.9G122900, Seita.1G324900, Seita.1G224700, Seita.1G123700, Seita.7G173800, Seita.8G233600
   follows step 5
2. nicotinate + 5-phospho-α-D-ribose 1-diphosphate + ATP + H2O => β-nicotinate D-ribonucleotide + diphosphate + ADP + phosphate (EC 6.3.4.21)
   enzyme: nicotinate phosphoribosyltransferase, encoded by Seita.9G020500, Seita.7G098700
3. β-nicotinate D-ribonucleotide + ATP + H+ => nicotinate adenine dinucleotide + diphosphate (EC 2.7.7.18)
   enzyme: nicotinate-mononucleotide adenylyltransferase, encoded by Seita.1G363400
4. ATP + nicotinate adenine dinucleotide + L-glutamine + H2O => H+ + L-glutamate + AMP + diphosphate + NAD+ (EC 6.3.5.1)
   enzyme: NAD+ synthetase, glutamine dependent, encoded by Seita.2G110200
5. a [histone]-N6-acetyl-L-lysine + NAD+ + H2O => a [histone]-L-lysine + 2''-O-acetyl-ADP-ribose + nicotinamide (EC 2.3.1.286)
   enzyme: protein acetyllysine N-acetyltransferase, encoded by Seita.7G283400, Seita.7G034900

Genes (12): Seita.9G122900, Seita.1G324900, Seita.1G224700, Seita.1G123700, Seita.7G173800, Seita.8G233600, Seita.9G020500, Seita.7G098700, Seita.1G363400, Seita.2G110200, Seita.7G283400, Seita.7G034900

The pathway described above is: NAD salvage pathway V (PNC V cycle)

Identifier: PWY3O-4107
Synonyms: Preiss-Handler pathway
Pathway class: NAD Biosynthesis
Linked pathways: β-nicotinate D-ribonucleotide -> NAD de novo biosynthesis II (from tryptophan) -> nicotinate riboside salvage pathway I; nicotinamide -> nicotinamide riboside salvage pathway II; NAD+ -> NAD salvage pathway IV (from nicotinamide riboside)
Evidence in the reference record: computational
References: PMID 11884393

Summary (from the reference record of this pathway):
Nicotinamide adenine dinucleotide (NAD) is an essential cofactor for cellular redox reactions and energy metabolism. NAD also has been shown to be an important substrate in a variety of biological processes, including transcriptional regulation, DNA repair, calcium-dependent signaling pathways, calorie-restriction-mediated life-span extension and age-associated diseases [PMID 12736687, 12648681]. NAD appears to affect these processes by regulating the Sir2p family of NAD-dependent deacetylases (Sirtuins) [PMID 12648681]. 

There are a number of pathways for NAD biosynthesis. In yeast and most other organisms, the two major pathways are de novo synthesis of NAD (the de novo pathway) and regeneration of NAD from its nicotinamide degradation products (the NAD salvage pathway) [PMID 12972620, 12648681]. NAD is synthesized de novo from tryptophan via kynurenine [PMID 12972620]. In this pathway tryptophan is converted to nicotinic acid mononucleotide (NAMN) in 6 enzymatic steps (catalyzed by Bna1-2p, and Bna4-7p) and one non-enzymatic step [PMID 12972620]. At NAMN the de novo pathway converges with the NAD salvage pathway and the last two steps to NAD are shared [PMID 12972620, 12648681]. In the yeast NAD salvage pathway, the vitamin precursors nicotinamide and nicotinic acid are converted to NAMN, the point of convergence with the de novo pathway [PMID 12648681]. The steps from nicotinic acid to NAD were elucidated by Preiss and Handler and are sometimes referred to as the Preiss-Handler pathway [PMID 13416279, 13563526]. Yeast can also import extracellular nicotinic acid into the cell by the permease Tna1p and then convert it into NAD via the Preiss-Handler pathway [PMID 12648681].

There are four additional pathways for synthesizing NAD in yeast: two salvage pathways from the vitamin precursor nicotinamide riboside (NR) and two salvage pathways from nicotinic acid riboside (NaR) [PMID 15137942, 17482543, 17914902]. Three of these salvage pathways converge first with the NAD salvage pathway and then with the de novo pathway, while the fourth, the NR salvage pathway I, is independent of both of these pathways. In the NR salvage pathway I, NR is phosphorylated to nicotinamide mononucleotide by the kinase Nrk1p, and then adenylated to NAD by Nma1p or Nma2p [PMID 15137942]. Bacteria such as Haemophilus influenza that lack the enzymes of the de novo and Preiss-Handler pathway can synthesize NAD from NR and nicotinamide mononucleotide as well [PMID 15137942]. Humans also appear to have this NR salvage pathway [PMID 15137942]. Yeast have a second NR salvage pathway (NR salvage pathway II) that is independent of Nrk1p; in NR salvage pathway II NR is split into a ribosyl product and nicotinamide, which is subsequently converted to NAD via enzymes of the NAD salvage pathway and de novo pathway [PMID 17482543]. The initial steps in the two NaR salvage pathways are similar to those of the NR salvage pathways and are catalyzed by the same enzymes; Nrk1p catalyzes the first step in the NR and NaR salvage pathways I and Urh1p and Pnp1p catalyze the first steps of the NR and NaR salvage pathways II [PMID 17914902].
